EMBL GEMs Oceanospirillum beijerinckii DSM 7166: Reactions with no subsystem
Organism: Oceanospirillum beijerinckii DSM 7166
18 reactions and 13 genes.

1. Alcohol dehydrogenase (propanol) (ALCD3), EC 1.1.1.202
   NAD+ + 1-Propanol ⇌ H+ + NADH + Propanal  (cytosol)
   Genes: WP_028300954.1

2. CYSS2, EC 2.5.1.47
   O-Acetyl-L-serine + Thiosulfate → Acetate + S-Sulfo-L-cysteine  (cytosol)
   Genes: WP_036567049.1

3. 3 hydroxyacyl CoA dehydratase  3 hydroxydodecanoyl CoA (ECOAH5_2)
   (S)-3-Hydroxydodecanoyl-CoA ⇌ H2O + Trans Dodec 2 enoyl CoA  (cytosol)
   Genes: WP_051227689.1

4. Flavodoxin reductase (NADPH) (FLDR), EC 1.19.1.1, 1.19.1.
   H+ + NADPH + Flavodoxin (oxidized) - obsolete → NADP+ + Flavodoxin (reduced) - obsolete  (cytosol)
   Genes: WP_028299632.1 and WP_028300007.1

5. Glutaredoxin reductase (GRXR), EC 1.8.4.2
   Glutaredoxin (oxidized) + 2 Reduced glutathione → Glutaredoxin (reduced) + Oxidized glutathione  (cytosol)
   Genes: WP_028299004.1 or WP_028300171.1

6. 3 hydroxyacyl CoA dehydrogenase  acetoacetyl CoA (HACD1_2)
   Acetoacetyl-CoA + H+ + NADH ⇌ NAD+ + S 3 Hydroxybutyryl CoA  (cytosol)
   Genes: WP_084624247.1

7. 3 hydroxyacyl CoA dehydratase  3 hydroxybutanoyl CoA (ECOAH1_2)
   S 3 Hydroxybutyryl CoA ⇌ Crotonoyl-CoA + H2O  (cytosol)
   Genes: WP_051227689.1

8. 3-ketoacyl-CoA thiolase (KAT2), EC 2.3.1.9
   3-Oxohexanoyl-CoA + CoA → Acetyl-CoA + Butanoyl-CoA  (cytosol)
   Genes: WP_028301492.1 or WP_028302435.1

9. Hydroxymethylglutaryl CoA synthase (ir) (HMGCOASi), EC 2.3.3.10
   Acetoacetyl-CoA + Acetyl-CoA + H2O → CoA + H+ + Hydroxymethylglutaryl CoA  (cytosol)

10. 3-ketoacyl-CoA thiolase (KAT3), EC 2.3.1.9
   3-Oxooctanoyl-CoA + CoA → Acetyl-CoA + Hexanoyl-CoA (n-C6:0CoA)  (cytosol)
   Genes: WP_028302435.1

11. 3-ketoacyl-CoA thiolase (KAT4), EC 2.3.1.9
   3-Oxodecanoyl-CoA + CoA → Acetyl-CoA + Octanoyl-CoA (n-C8:0CoA)  (cytosol)
   Genes: WP_028302435.1

12. 3-ketoacyl-CoA thiolase (KAT5), EC 2.3.1.9
   3-Oxododecanoyl-CoA + CoA → Acetyl-CoA + Decanoyl-CoA (n-C10:0CoA)  (cytosol)
   Genes: WP_028302435.1

13. 3-ketoacyl-CoA thiolase (KAT6), EC 2.3.1.9
   3-Oxotetradecanoyl-CoA + CoA → Acetyl-CoA + Dodecanoyl-CoA (n-C12:0CoA)  (cytosol)
   Genes: WP_028302435.1

14. 3-ketoacyl-CoA thiolase (KAT7), EC 2.3.1.9
   3-Oxohexadecanoyl-CoA + CoA → Acetyl-CoA + Tetradecanoyl-CoA (n-C14:0CoA)  (cytosol)
   Genes: WP_028302435.1

15. OP4ENH3, EC 4.2.1.80
   H2O + 2-Oxopent-4-enoate → 4-Hydroxy-2-oxopentanoate  (cytosol)
   Genes: WP_028301670.1

16. HOPNTAL3, EC 4.1.3.39
   4-Hydroxy-2-oxopentanoate → Acetaldehyde + Pyruvate  (cytosol)
   Genes: WP_028301672.1

17. Succinyldiaminopimelate transaminase (SDPTAi), EC 2.6.1.17
   L-Glutamate + N-Succinyl-2-L-amino-6-oxoheptanedioate → 2-Oxoglutarate + N-Succinyl-LL-2,6-diaminoheptanedioate  (cytosol)
   Genes: WP_028300586.1

18. Biomass reaction (Growth)
   0.000215957 10-Formyltetrahydrofolate + 0.497466 L-Alanine + 0.000215957 S-Adenosyl-L-methionine + 0.286451 L-Arginine + 0.233442 L-Asparagine + 0.233442 L-Aspartate + 52.4155 ATP + 0.00504062 Calcium + 0.00504062 Chloride + 0.000557809 CoA + 9.68419e-05 Co2+ + 0.129292 CTP + 0.000686609 Cu2+ + 0.0886878 L-Cysteine + 0.0253397 DATP + 0.0261638 DCTP + 0.0261638 DGTP + 0.0253397 DTTP + 0.000215957 FAD + 0.00650293 Fe2+ + 0.00756142 Fe3+ + 0.254849 L-Glutamine + 0.254849 L-Glutamate + 0.59329 Glycine + 0.208303 GTP + 47.0666 H2O + 0.0917461 L-Histidine + 0.281354 L-Isoleucine + 0.189029 Potassium + 0.436303 L-Leucine + 0.332324 L-Lysine + 0.148832 L-Methionine + 0.00840103 Magnesium + 0.000215957 5,10-Methylenetetrahydrofolate + 0.000669178 Mn2+ + 9.68419e-05 Menaquinol 8 + 0.00177318 NAD+ + 0.000432883 NADP+ + 0.179414 L-Phenylalanine + 0.214074 L-Proline + 0.000215957 Pyridoxal 5'-phosphate + 0.000215957 Riboflavin + 0.208977 L-Serine + 0.004201 Sulfate + 0.000215957 5,6,7,8-Tetrahydrofolate + 0.000215957 Thiamine diphosphate + 0.245675 L-Threonine + 0.0550478 L-Tryptophan + 0.133541 L-Tyrosine + 0.0968419 Undecaprenyl-diphospho-N-acetylmuramoyl-(N-acetylglucosamine)-L-ala-D-glu-meso-2,6-diaminopimeloyl-D-ala-D-ala + 0.139553 UTP + 0.409798 L-Valine + 0.000330231 Zinc → 52.2462 ADP + 52.2462 H+ + 52.242 Phosphate + 0.749462 Diphosphate  (cytosol)

Genes: WP_028300954.1, WP_036567049.1, WP_051227689.1, WP_028299632.1, WP_028300007.1, WP_028299004.1, WP_028300171.1, WP_084624247.1, WP_028301672.1, WP_028301492.1, WP_028302435.1, WP_028301670.1, WP_028300586.1